NAD(+) biosynthesis in Vibrio toranzoniae

Class: Cofactor biosynthesis. Proteins placed by automatic annotation (unreviewed entries).

Sub-pathway: deamido-NAD(+) from nicotinate D-ribonucleotide
Step 1 of 1: nicotinate-nucleotide adenylyltransferase (EC 2.7.7.18). Genes: APQ14_15885 (A0A120DFT9)
  nicotinate beta-D-ribonucleotide + ATP + H(+) = deamido-NAD(+) + diphosphate [RHEA:22860]

Sub-pathway: NAD(+) from deamido-NAD(+) (ammonia route)
Step 1 of 1: NAD(+) synthase (EC 6.3.1.5). Genes: nadE (APQ14_15880, A0A109D6K0)
  deamido-NAD(+) + NH4(+) + ATP = AMP + diphosphate + NAD(+) + H(+) [RHEA:21188]

Sub-pathway: iminoaspartate from L-aspartate (oxidase route)
Step 1 of 1: L-aspartate oxidase (EC 1.4.3.16). Genes: APQ14_11220 (A0A109D7M4)
  L-aspartate + O2 = iminosuccinate + H2O2 [RHEA:25876]

Sub-pathway: quinolinate from iminoaspartate
Step 1 of 1: quinolinate synthase (EC 2.5.1.72). Genes: APQ14_03760 (A0A109DAL9)
  iminosuccinate + dihydroxyacetone phosphate = quinolinate + phosphate + 2 H2O + H(+) [RHEA:25888]

Not placed at a step:
Other members. Genes: APQ14_10925 (A0A109D817)
